Purine metabolism - Desulforamulus ferrireducens
KEGG pathway dfg00230
Organism: Desulforamulus ferrireducens (Prokaryotes > Bacteria > Clostridia > Desulforamulus)
The steps and any description are KEGG's general ones. This genome's genes are matched to them by orthology.
Class: Metabolism > Nucleotide metabolism

## Guanine ribonucleotide biosynthesis, IMP => GDP,GTP (module M00050, complete in this genome)
Step 1: IMP => Xanthosine 5'-phosphate. IMP + NAD+ + H2O <=> Xanthosine 5'-phosphate + NADH + H+ (R01130, EC 1.1.1.205). Catalysed by IMP dehydrogenase: B0537_09430.
Step 2: Xanthosine 5'-phosphate => GMP. ATP + Xanthosine 5'-phosphate + Ammonia <=> AMP + Diphosphate + GMP (R01230, EC 6.3.5.2). Catalysed by GMP synthase (glutamine-hydrolysing): B0537_12310. Alternatively: ATP + Xanthosine 5'-phosphate + L-Glutamine + H2O <=> AMP + Diphosphate + GMP + L-Glutamate (R01231, EC 6.3.5.2). Catalysed by GMP synthase (glutamine-hydrolysing): B0537_12310.
Step 3: GMP <=> GDP. ATP + GMP <=> ADP + GDP (R00332, EC 2.7.4.8). Catalysed by guanylate kinase: B0537_08110.
Step 4: GDP <=> GTP. ATP + GDP <=> ADP + GTP (R00330, EC 2.7.4.6). Catalysed by nucleoside-diphosphate kinase: B0537_01395, B0537_08625.

## Adenine ribonucleotide biosynthesis, IMP => ADP,ATP (module M00049, complete in this genome)
Step 1: IMP => N6-(1,2-Dicarboxyethyl)-AMP. GTP + IMP + L-Aspartate <=> GDP + Orthophosphate + N6-(1,2-Dicarboxyethyl)-AMP (R01135, EC 6.3.4.4). Catalysed by adenylosuccinate synthase: B0537_00505.
Step 2: N6-(1,2-Dicarboxyethyl)-AMP => AMP. N6-(1,2-Dicarboxyethyl)-AMP <=> Fumarate + AMP (R01083, EC 4.3.2.2). Catalysed by adenylosuccinate lyase: B0537_12285.
Step 3: AMP <=> ADP. ATP + AMP <=> 2 ADP (R00127, EC 2.7.4.3). Catalysed by adenylate kinase: B0537_08200.
Step 4: ADP <=> ATP. ATP + NDP <=> ADP + Nucleoside triphosphate (R00331, EC 2.7.4.6). Catalysed by nucleoside-diphosphate kinase: B0537_01395, B0537_08625.

## De novo purine biosynthesis, PRPP + glutamine => IMP (module M00048, partly present)
Step 1: 5-Phospho-alpha-D-ribose 1-diphosphate + L-Glutamine => 5-Phosphoribosylamine. 5-Phosphoribosylamine + Diphosphate + L-Glutamate <=> L-Glutamine + 5-Phospho-alpha-D-ribose 1-diphosphate + H2O (R01072, EC 2.4.2.14). Catalysed by amidophosphoribosyltransferase: B0537_12260.
Step 2: 5-Phosphoribosylamine => 5'-Phosphoribosylglycinamide. ATP + 5-Phosphoribosylamine + Glycine <=> ADP + Orthophosphate + 5'-Phosphoribosylglycinamide (R04144, EC 6.3.4.13). Catalysed by phosphoribosylamine---glycine ligase: B0537_12240.
Step 3: 5'-Phosphoribosylglycinamide => 5'-Phosphoribosyl-N-formylglycinamide. 10-Formyltetrahydrofolate + 5'-Phosphoribosylglycinamide <=> Tetrahydrofolate + 5'-Phosphoribosyl-N-formylglycinamide (R04325, EC 2.1.2.2). Catalysed by phosphoribosylglycinamide formyltransferase 1: B0537_12250.
Step 4: 5'-Phosphoribosyl-N-formylglycinamide => 2-(Formamido)-N1-(5'-phosphoribosyl)acetamidine. ATP + 5'-Phosphoribosyl-N-formylglycinamide + L-Glutamine + H2O <=> ADP + Orthophosphate + 2-(Formamido)-N1-(5'-phosphoribosyl)acetamidine + L-Glutamate (R04463, EC 6.3.5.3). Catalysed by phosphoribosylformylglycinamidine synthase subunit PurS: B0537_12275; phosphoribosylformylglycinamidine synthase subunit PurQ / glutaminase: B0537_12270; phosphoribosylformylglycinamidine synthase subunit PurL: B0537_12265.
Step 5: 2-(Formamido)-N1-(5'-phosphoribosyl)acetamidine => Aminoimidazole ribotide. ATP + 2-(Formamido)-N1-(5'-phosphoribosyl)acetamidine <=> ADP + Orthophosphate + Aminoimidazole ribotide (R04208, EC 6.3.3.1). Catalysed by phosphoribosylformylglycinamidine cyclo-ligase: B0537_12255.
Step 6: Aminoimidazole ribotide => 5-Carboxyamino-1-(5-phospho-D-ribosyl)imidazole. Reaction R07404. No gene is listed for this step.
Step 7: 5-Carboxyamino-1-(5-phospho-D-ribosyl)imidazole <=> 1-(5-Phospho-D-ribosyl)-5-amino-4-imidazolecarboxylate (R07405, EC 5.4.99.18). Catalysed by 5-(carboxyamino)imidazole ribonucleotide mutase: B0537_12290.
Step 8: 1-(5-Phospho-D-ribosyl)-5-amino-4-imidazolecarboxylate <=> 1-(5'-Phosphoribosyl)-5-amino-4-(N-succinocarboxamide)-imidazole. ATP + 1-(5-Phospho-D-ribosyl)-5-amino-4-imidazolecarboxylate + L-Aspartate <=> ADP + Orthophosphate + 1-(5'-Phosphoribosyl)-5-amino-4-(N-succinocarboxamide)-imidazole (R04591, EC 6.3.2.6). Catalysed by phosphoribosylaminoimidazole-succinocarboxamide synthase: B0537_12280.
Step 9: 1-(5'-Phosphoribosyl)-5-amino-4-(N-succinocarboxamide)-imidazole <=> 1-(5'-Phosphoribosyl)-5-amino-4-imidazolecarboxamide. 1-(5'-Phosphoribosyl)-5-amino-4-(N-succinocarboxamide)-imidazole <=> Fumarate + 1-(5'-Phosphoribosyl)-5-amino-4-imidazolecarboxamide (R04559, EC 4.3.2.2). Catalysed by adenylosuccinate lyase: B0537_12285.
Step 10: 1-(5'-Phosphoribosyl)-5-amino-4-imidazolecarboxamide => 1-(5'-Phosphoribosyl)-5-formamido-4-imidazolecarboxamide. 10-Formyltetrahydrofolate + 1-(5'-Phosphoribosyl)-5-amino-4-imidazolecarboxamide <=> Tetrahydrofolate + 1-(5'-Phosphoribosyl)-5-formamido-4-imidazolecarboxamide (R04560, EC 2.1.2.3). Catalysed by phosphoribosylaminoimidazolecarboxamide formyltransferase / IMP cyclohydrolase: B0537_12245.
Step 11: 1-(5'-Phosphoribosyl)-5-formamido-4-imidazolecarboxamide <=> IMP. IMP + H2O <=> 1-(5'-Phosphoribosyl)-5-formamido-4-imidazolecarboxamide (R01127, EC 3.5.4.10). Catalysed by phosphoribosylaminoimidazolecarboxamide formyltransferase / IMP cyclohydrolase: B0537_12245.

## Adenine ribonucleotide degradation, AMP => Urate (module M00958, partly present)
Step 1: AMP => IMP. Reaction R00181. No gene is listed for this step.
Step 2: IMP => Inosine. IMP + H2O <=> Inosine + Orthophosphate (R01126, EC 3.1.3.5). Catalysed by 5'/3'-nucleotidase: B0537_08565.
Step 3: From the substrate of step 1: AMP => Adenosine. AMP + H2O <=> Adenosine + Orthophosphate (R00183, EC 3.1.3.5). Catalysed by 5'/3'-nucleotidase: B0537_08565.
Step 4: Adenosine => Inosine. Adenosine + H2O <=> Inosine + Ammonia (R01560, EC 3.5.4.4). Catalysed by purine-nucleoside/S-methyl-5'-thioadenosine phosphorylase / adenosine deaminase: B0537_03995.
Step 5: Inosine <=> Hypoxanthine. Inosine + Orthophosphate <=> Hypoxanthine + alpha-D-Ribose 1-phosphate (R01863, EC 2.4.2.1). Catalysed by purine-nucleoside/S-methyl-5'-thioadenosine phosphorylase / adenosine deaminase: B0537_03995.
Step 6: Hypoxanthine => Xanthine. Reaction R01768 or R01769. No gene is listed for this step.
Step 7: Xanthine => Urate. Reaction R02103 or R02107. No gene is listed for this step.

## Guanine ribonucleotide degradation, GMP => Urate (module M00959, partly present)
Step 1: GMP => Guanosine. GMP + H2O <=> Guanosine + Orthophosphate (R01227, EC 3.1.3.5). Catalysed by 5'/3'-nucleotidase: B0537_08565.
Step 2: Guanosine <=> Guanine. Guanosine + Orthophosphate <=> Guanine + alpha-D-Ribose 1-phosphate (R02147, EC 2.4.2.1). Catalysed by purine-nucleoside/S-methyl-5'-thioadenosine phosphorylase / adenosine deaminase: B0537_03995.
Step 3: Guanine => Xanthine. Reaction R01676. No gene is listed for this step.
Step 4: Xanthine => Urate. Reaction R02103 or R02107. No gene is listed for this step.

## Further reactions
* D-Ribose 5-phosphate => 5-Phospho-alpha-D-ribose 1-diphosphate. ATP + D-Ribose 5-phosphate <=> AMP + 5-Phospho-alpha-D-ribose 1-diphosphate (R01049, EC 2.7.6.1). Catalysed by ribose-phosphate pyrophosphokinase: B0537_01260.
* 1-(5'-Phosphoribosyl)-5-amino-4-imidazolecarboxamide <=> 5-Amino-4-imidazolecarboxyamide. 1-(5'-Phosphoribosyl)-5-amino-4-imidazolecarboxamide + Diphosphate <=> 5-Amino-4-imidazolecarboxyamide + 5-Phospho-alpha-D-ribose 1-diphosphate (R04378, EC 2.4.2.7). Catalysed by adenine phosphoribosyltransferase: B0537_04175.
* Adenine => Hypoxanthine. Adenine + H2O <=> Hypoxanthine + Ammonia (R01244, EC 3.5.4.2). Catalysed by adenine deaminase: B0537_12300.
* Hypoxanthine => IMP. IMP + Diphosphate <=> Hypoxanthine + 5-Phospho-alpha-D-ribose 1-diphosphate (R01132, EC 2.4.2.8). Catalysed by hypoxanthine phosphoribosyltransferase: B0537_12315.
* dAMP <=> dADP. ATP + dAMP <=> ADP + dADP (R01547, EC 2.7.4.3). Catalysed by adenylate kinase: B0537_08200.
* dADP <=> dATP. ATP + dADP <=> ADP + dATP (R01137, EC 2.7.4.6). Catalysed by nucleoside-diphosphate kinase: B0537_01395, B0537_08625.
* dAMP <=> Deoxyadenosine. dAMP + H2O <=> Deoxyadenosine + Orthophosphate (R02088, EC 3.1.3.5). Catalysed by 5'/3'-nucleotidase: B0537_08565.
* AMP <=> Adenine. AMP + Diphosphate <=> Adenine + 5-Phospho-alpha-D-ribose 1-diphosphate (R00190, EC 2.4.2.7). Catalysed by adenine phosphoribosyltransferase: B0537_04175.
* Adenosine <=> Adenine. Adenosine + Orthophosphate <=> Adenine + alpha-D-Ribose 1-phosphate (R01561, EC 2.4.2.1). Catalysed by purine-nucleoside/S-methyl-5'-thioadenosine phosphorylase / adenosine deaminase: B0537_03995.
* Xanthine => Xanthosine 5'-phosphate. Xanthosine 5'-phosphate + Diphosphate <=> Xanthine + 5-Phospho-alpha-D-ribose 1-diphosphate (R02142, EC 2.4.2.22, 2.4.2.8). Catalysed by hypoxanthine phosphoribosyltransferase: B0537_12315; xanthine phosphoribosyltransferase: B0537_10925.
* Xanthosine 5'-phosphate => Xanthosine. Xanthosine 5'-phosphate + H2O <=> Xanthosine + Orthophosphate (R02719, EC 3.1.3.5). Catalysed by 5'/3'-nucleotidase: B0537_08565.
* ADP => P1,P4-Bis(5'-adenosyl)tetraphosphate. ADP + ATP <=> Orthophosphate + P1,P4-Bis(5'-adenosyl)tetraphosphate (R00126, EC 2.7.7.53). Catalysed by ATP adenylyltransferase: B0537_13110.
* P1,P4-Bis(5'-adenosyl)tetraphosphate => ADP. P1,P4-Bis(5'-adenosyl)tetraphosphate + H2O <=> 2 ADP (R00125, EC 3.6.1.41). Catalysed by bis(5'-nucleosyl)-tetraphosphatase (symmetrical): B0537_13095.
* ATP => dATP. ATP + Formate <=> dATP + CO2 + H2O (R11634, EC 1.1.98.6). Catalysed by ribonucleoside-triphosphate reductase (formate): B0537_03900.
* Guanine => GMP. GMP + Diphosphate <=> Guanine + 5-Phospho-alpha-D-ribose 1-diphosphate (R01229, EC 2.4.2.22, 2.4.2.8). Catalysed by hypoxanthine phosphoribosyltransferase: B0537_12315; xanthine phosphoribosyltransferase: B0537_10925.
* dGDP <=> dGTP. ATP + dGDP <=> ADP + dGTP (R01857, EC 2.7.4.6). Catalysed by nucleoside-diphosphate kinase: B0537_01395, B0537_08625.
* dGTP => dGMP. dGTP + H2O <=> dGMP + Diphosphate (R01855, EC 3.6.1.-). Catalysed by XTP/dITP diphosphohydrolase: B0537_13785.
* dGMP <=> Deoxyguanosine. dGMP + H2O <=> Deoxyguanosine + Orthophosphate (R01968, EC 3.1.3.5). Catalysed by 5'/3'-nucleotidase: B0537_08565.
* dGMP <=> dGDP. ATP + dGMP <=> ADP + dGDP (R02090, EC 2.7.4.8). Catalysed by guanylate kinase: B0537_08110.
* N6-Succino-2-amino-2'-deoxyadenylate => dZMP. N6-Succino-2-amino-2'-deoxyadenylate <=> dZMP + Fumarate (R12851, EC 4.3.2.2). Catalysed by adenylosuccinate lyase: B0537_12285.
* dZMP => dZDP. dZMP + ATP <=> dZDP + ADP (R12852, EC 2.7.4.8). Catalysed by guanylate kinase: B0537_08110.
* dZDP => dZTP. dZDP + ATP <=> dZTP + ADP (R12853, EC 2.7.4.6). Catalysed by nucleoside-diphosphate kinase: B0537_01395, B0537_08625.
* dGTP => Deoxyguanosine. dGTP + H2O <=> Deoxyguanosine + Triphosphate (R01856, EC 3.1.5.1). Catalysed by dGTPase: B0537_12780.
* GTP => Guanosine 3'-diphosphate 5'-triphosphate. ATP + GTP <=> AMP + Guanosine 3'-diphosphate 5'-triphosphate (R00429, EC 2.7.6.5). Catalysed by GTP diphosphokinase / guanosine-3',5'-bis(diphosphate) 3'-diphosphatase: B0537_04180; GTP pyrophosphokinase: B0537_05770.
* Guanosine 3'-diphosphate 5'-triphosphate <=> Guanosine 3',5'-bis(diphosphate). Guanosine 3'-diphosphate 5'-triphosphate + H2O <=> Guanosine 3',5'-bis(diphosphate) + Orthophosphate (R03409, EC 3.6.1.11, 3.6.1.40). Catalysed by exopolyphosphatase / guanosine-5'-triphosphate,3'-diphosphate pyrophosphatase: B0537_01375, B0537_05660.
* Guanosine 3',5'-bis(diphosphate) <=> GDP. Guanosine 3',5'-bis(diphosphate) + H2O <=> GDP + Diphosphate (R00336, EC 3.1.7.2). Catalysed by GTP diphosphokinase / guanosine-3',5'-bis(diphosphate) 3'-diphosphatase: B0537_04180.
* GTP => dGTP. GTP + Formate <=> dGTP + CO2 + H2O (R11633, EC 1.1.98.6). Catalysed by ribonucleoside-triphosphate reductase (formate): B0537_03900.
* IDP <=> ITP. ATP + IDP <=> ADP + ITP (R00722, EC 2.7.4.6). Catalysed by nucleoside-diphosphate kinase: B0537_01395, B0537_08625.
* ITP => IMP. ITP + H2O <=> IMP + Diphosphate (R00720, EC 3.6.1.66). Catalysed by XTP/dITP diphosphohydrolase: B0537_13785.
* ADP-ribose => D-Ribose 5-phosphate. ADP-ribose + H2O <=> AMP + D-Ribose 5-phosphate (R01054, EC 3.6.1.13, 3.6.1.-). Catalysed by ADP-ribose diphosphatase: B0537_09410.
* alpha-D-Ribose 1-phosphate <=> D-Ribose 5-phosphate (R01057, EC 5.4.2.7). Catalysed by phosphopentomutase: B0537_05220.
* XTP => Xanthosine 5'-phosphate. XTP + H2O <=> Xanthosine 5'-phosphate + Diphosphate (R02720, EC 3.6.1.66). Catalysed by XTP/dITP diphosphohydrolase: B0537_13785.
* dIDP <=> dITP. ATP + dIDP <=> ADP + dITP (R03530, EC 2.7.4.6). Catalysed by nucleoside-diphosphate kinase: B0537_01395, B0537_08625.
* dITP => 2'-Deoxyinosine 5'-phosphate. dITP + H2O <=> 2'-Deoxyinosine 5'-phosphate + Diphosphate (R03531, EC 3.6.1.66). Catalysed by XTP/dITP diphosphohydrolase: B0537_13785.
* 2',3'-Cyclic AMP => 3'-AMP. 2',3'-Cyclic AMP + H2O <=> 3'-AMP (R03537, EC 3.1.4.16). Catalysed by 2',3'-cyclic-nucleotide 2'-phosphodiesterase: B0537_09480.
* 3'-AMP => Adenosine. 3'-AMP + H2O <=> Adenosine + Orthophosphate (R01562, EC 3.1.3.6). Catalysed by 5'/3'-nucleotidase: B0537_08565.
* 2',3'-Cyclic GMP => Guanosine 3'-phosphate. 2',3'-Cyclic GMP + H2O <=> Guanosine 3'-phosphate (R05135, EC 3.1.4.16). Catalysed by 2',3'-cyclic-nucleotide 2'-phosphodiesterase: B0537_09480.
* Guanosine 3'-phosphate => Guanosine. Guanosine 3'-phosphate + H2O <=> Guanosine + Orthophosphate (R02148, EC 3.1.3.6). Catalysed by 5'/3'-nucleotidase: B0537_08565.
* Sulfate => Adenylyl sulfate. ATP + Sulfate <=> Diphosphate + Adenylyl sulfate (R00529, EC 2.7.7.4). Catalysed by sulfate adenylyltransferase: B0537_03645.
* Adenylyl sulfate => P1,P4-Bis(5'-adenosyl)tetraphosphate. Adenylyl sulfate + ATP <=> Sulfate + P1,P4-Bis(5'-adenosyl)tetraphosphate (R01618, EC 2.7.7.53). Catalysed by ATP adenylyltransferase: B0537_13110.

## Modules complete in this genome
* Adenine ribonucleotide biosynthesis, IMP => ADP,ATP (M00049)
* Guanine ribonucleotide biosynthesis, IMP => GDP,GTP (M00050)
* PRPP biosynthesis, ribose-5P => PRPP (M00005)
